One subsystem of EMBL GEMs Flectobacillus major DSM 103, a genome-scale metabolic model of Flectobacillus major DSM 103: 5 reactions and 6 genes.
The model file names no subsystems; reactions are grouped by the subsystem or pathway that their identifiers have in BiGG, VMH, KEGG or MetaCyc, so a group may be only a fragment of its pathway.

1. Methylglyoxal synthase, EC 4.2.3.3
   Dihydroxyacetone phosphate -> Methylglyoxal + Phosphate  (cytosol)
   Genes: WP_026994186.1 or WP_044174189.1 (can also be spontaneous)

2. Aldose reductase (methylglyoxal), EC 1.1.1.-
   H+ + Methylglyoxal + Nicotinamide adenine dinucleotide phosphate - reduced -> Acetol + Nicotinamide adenine dinucleotide phosphate  (cytosol)
   Genes: WP_026995942.1

3. L-Lactaldehyde:NADP+ 1-oxidoreductase, EC 1.2.1.49
   H+ + Methylglyoxal + Nicotinamide adenine dinucleotide phosphate - reduced -> L-Lactaldehyde + Nicotinamide adenine dinucleotide phosphate  (cytosol)
   Genes: WP_026994892.1

4. Lactoylglutathione lyase, EC 4.4.1.5
   Reduced glutathione + Methylglyoxal -> (R)-S-Lactoylglutathione  (cytosol)
   Genes: WP_026994518.1

5. Hydroxyacylglutathione hydrolase, EC 3.1.2.6
   H2O + (R)-S-Lactoylglutathione -> Reduced glutathione + H+ + D-Lactate  (cytosol)
   Genes: WP_026998035.1

Subsystem: Methylglyoxal Metabolism